UDP-α-D-xylose biosynthesis

Organism: Zea mays Oh7B
Source: MaizeGDB_E2P2_Oh7B E2P2 pathway table (computationally predicted pathway/genome database)

Identifier: PWY-4821
Synonyms: UDP-xylose biosynthesis; UDP-D-xylose biosynthesis
Pathway class: UDP-sugar Biosynthesis
Sub-pathways: UDP-α-D-glucuronate biosynthesis (from UDP-glucose)
Linked pathways: UDP-α-D-glucose -> UDP-α-D-glucose biosynthesis I
Evidence in the reference record: computational

Summary (from the reference record of this pathway):
General Information: UDP-xylose (UDP-Xyl) is a nucleotide sugar involved in the synthesis of diverse plant cell wall hemicellulose (xyloglucan, xylan) and minor plant metabolites. Moreover, UDP-Xyl is required for the synthesis of glycoproteins, animal proteoglycans and fungal polysaccharides (for review see [PMID 12481102]). This Pathway in Plants: In plants, the biosynthesis of UDP-Xyl occurs both in the cytosol and in membrane-bound compartments. The major biosynthesis route occurs through the conversion of UDP-glucose (UDP-Glc). This conversion involves two enzymatic steps: the oxidation of UDP-Glc to UDP-glucuronate (UDP-GlcA) by a UDP-Glc dehydrogenase and the subsequent decarboxylation to UDP-Xyl by a UDP-GlcA decarboxylase. Regulation of these enzymes is important in understanding the partitioning of carbon into hemicellulose away from starch, sucrose and cellulose, which are irreversible processes. Biochemical evidence suggests that the timing of expression of UDP-Glc dehydrogenase and to some extent that of UDP-GlcA decarboxylase may control the flux of carbon into hemicellulose in vascular differentiating tissues. Key Notes on the Enzymes: In plants, two different types of UDP-Glc dehydrogenases have been identified so far: the first type, exemplified by the UDP-Glc dehydrogenase isolated from soybean nodules [PMID 8938413], has a unique catalytic activity towards UDP-Glc (EC 1.1.1.22); the second type exemplified by the mammalian-like tobacco dehydrogenase [PMID 15821883] has dual dehydrogenase activities towards UDP-Glc (EC 1.1.1.22) and ethanol (EC 1.1.1.1). Similarly, biochemical analysis of UDP-glucuronate decarboxylases suggests that this enzyme may come in different forms [PMID 15821883].

Steps:
[UDP-α-D-glucuronate biosynthesis (from UDP-glucose)]
1. UDP-α-D-glucose + H2O + 2 NAD+ => UDP-α-D-glucuronate + 2 NADH + 3 H+ (EC 1.1.1.22; UGD-RXN)
   enzyme: UDP-glucose 6-dehydrogenase, encoded by Zm00038ab051540, Zm00038ab059470, Zm00038ab218320
2. UDP-α-D-glucuronate + H+ => UDP-α-D-xylose + CO2 (EC 4.1.1.35; UDP-GLUCURONATE-DECARBOXYLASE-RXN)
   enzyme: UDP-glucuronate decarboxylase, encoded by Zm00038ab013120, Zm00038ab039570, Zm00038ab057690, Zm00038ab133360, Zm00038ab140360, Zm00038ab151310, Zm00038ab292140, Zm00038ab354550, Zm00038ab370730, Zm00038ab376540, Zm00038ab414140, Zm00038ab414390, Zm00038ab442400

Genes (16): Zm00038ab051540, Zm00038ab059470, Zm00038ab218320, Zm00038ab013120, Zm00038ab039570, Zm00038ab057690, Zm00038ab133360, Zm00038ab140360, Zm00038ab151310, Zm00038ab292140, Zm00038ab354550, Zm00038ab370730, Zm00038ab376540, Zm00038ab414140, Zm00038ab414390, Zm00038ab442400
